Nucleotide metabolism > purines > catabolism > allantoate amidohydrolase (AAH)
Asparagus officinalis, MapMan bin assignment (PLAZA 5.0)

Identifier: 6.1.5.8
Parent bin: Nucleotide metabolism > purines > catabolism

Genes assigned to this bin (1):
- evm.TU.AsparagusV1_03.2627.V1.1
